# Photosynthesis > photophosphorylation > photosystem II > assembly > assembly factor (Psb30)

Organism: Marchantia polymorpha
Source: MapMan bin assignment (MapMan store resource 538)

Genes assigned to this bin (1):
- yp_009479601.1

Identifier: 1.1.1.3.10
Parent bin: Photosynthesis > photophosphorylation > photosystem II > assembly
